# BGIOSGA004939 targets (part 2 of 8)

Organism: Oryza sativa Indica Group
Source: PlantRegMap
Method: promoter scan with the factor's binding motif, no further support

Genes with the motif in their promoter, continued:
BGIOSGA031208, BGIOSGA012163, BGIOSGA009336, BGIOSGA020221, BGIOSGA021895, BGIOSGA012128, BGIOSGA025111, BGIOSGA005043, BGIOSGA012799, BGIOSGA000924, BGIOSGA022816, BGIOSGA036715, BGIOSGA000063, BGIOSGA030593, BGIOSGA039651, BGIOSGA007602, BGIOSGA017347, BGIOSGA010705, BGIOSGA026459, BGIOSGA024575, BGIOSGA002569, BGIOSGA017216, BGIOSGA034737, BGIOSGA009030, BGIOSGA009960,
BGIOSGA023501, BGIOSGA021072, BGIOSGA012739, BGIOSGA022654, BGIOSGA006133, BGIOSGA021283, BGIOSGA007312, BGIOSGA014846, BGIOSGA037080, BGIOSGA022485, BGIOSGA020834, BGIOSGA022410, BGIOSGA028603, BGIOSGA037757, BGIOSGA032061, BGIOSGA004835, BGIOSGA029003, BGIOSGA024564, BGIOSGA018021, BGIOSGA017290, BGIOSGA013252, BGIOSGA013463, BGIOSGA030827, BGIOSGA026898, BGIOSGA010057,
BGIOSGA008835, BGIOSGA033451, BGIOSGA027959, BGIOSGA010452, BGIOSGA032825, BGIOSGA032303, BGIOSGA006657, BGIOSGA013366, BGIOSGA029496, BGIOSGA002339, BGIOSGA032895, BGIOSGA002553, BGIOSGA035384, BGIOSGA022266, BGIOSGA020350, BGIOSGA024890, BGIOSGA022775, BGIOSGA005255, BGIOSGA023840, BGIOSGA040531, BGIOSGA005382, BGIOSGA021619, BGIOSGA009625, BGIOSGA035349, BGIOSGA019076,
BGIOSGA002923, BGIOSGA034016, BGIOSGA021312, BGIOSGA026538, BGIOSGA009636, BGIOSGA021590, BGIOSGA022439, BGIOSGA013414, BGIOSGA011976, BGIOSGA038682, BGIOSGA002942, BGIOSGA024759, BGIOSGA029868, BGIOSGA028552, BGIOSGA033530, BGIOSGA029518, BGIOSGA015113, BGIOSGA000309, BGIOSGA015630, BGIOSGA020187, BGIOSGA012572, BGIOSGA006648, BGIOSGA011145, BGIOSGA011998, BGIOSGA033171,
BGIOSGA026163, BGIOSGA021704, BGIOSGA040557, BGIOSGA040442, BGIOSGA023232, BGIOSGA040316, BGIOSGA010772, BGIOSGA021708, BGIOSGA019823, BGIOSGA004334, BGIOSGA003252, BGIOSGA008781, BGIOSGA002530, BGIOSGA017360, BGIOSGA033310, BGIOSGA011955, BGIOSGA020674, BGIOSGA014934, BGIOSGA018440, BGIOSGA023292, BGIOSGA010516, BGIOSGA037656, BGIOSGA011481, BGIOSGA005992, BGIOSGA000469,
BGIOSGA018219, BGIOSGA011895, BGIOSGA022646, BGIOSGA031699, BGIOSGA003848, BGIOSGA019600, BGIOSGA014120, BGIOSGA003168, BGIOSGA002188, BGIOSGA010489, BGIOSGA014229, BGIOSGA036512, BGIOSGA021629, BGIOSGA000907, BGIOSGA027940, BGIOSGA014748, BGIOSGA005332, BGIOSGA005116, BGIOSGA027941, BGIOSGA030964, BGIOSGA033011, BGIOSGA010780, BGIOSGA026532, BGIOSGA027966, BGIOSGA035083,
BGIOSGA008063, BGIOSGA014803, BGIOSGA004928, BGIOSGA009635, BGIOSGA019630, BGIOSGA017423, BGIOSGA031038, BGIOSGA033395, BGIOSGA012281, BGIOSGA032284, BGIOSGA012900, BGIOSGA027428, BGIOSGA008138, BGIOSGA037942, BGIOSGA018661, BGIOSGA021123, BGIOSGA037091, BGIOSGA025432, BGIOSGA022893, BGIOSGA023539, BGIOSGA032666, BGIOSGA013587, BGIOSGA035885, BGIOSGA003204, BGIOSGA037940,
BGIOSGA029076, BGIOSGA013444, BGIOSGA026254, BGIOSGA007320, BGIOSGA007204, BGIOSGA026900, BGIOSGA026212, BGIOSGA026172, BGIOSGA019252, BGIOSGA008338, BGIOSGA028892, BGIOSGA009399, BGIOSGA036439, BGIOSGA011740, BGIOSGA039863, BGIOSGA013801, BGIOSGA000513, BGIOSGA003938, BGIOSGA035356, BGIOSGA012324, BGIOSGA003007, BGIOSGA002392, BGIOSGA020331, BGIOSGA001041, BGIOSGA012381,
BGIOSGA000064, BGIOSGA002275, BGIOSGA029999, BGIOSGA022631, BGIOSGA000452, BGIOSGA017033, BGIOSGA002323, BGIOSGA030354, BGIOSGA035898, BGIOSGA006891, BGIOSGA016961, BGIOSGA006031, BGIOSGA030838, BGIOSGA023036, BGIOSGA010695, BGIOSGA000690, BGIOSGA020556, BGIOSGA013297, BGIOSGA028945, BGIOSGA006782, BGIOSGA014130, BGIOSGA005160, BGIOSGA016779, BGIOSGA035893, BGIOSGA036050,
BGIOSGA016665, BGIOSGA007459, BGIOSGA000866, BGIOSGA029084, BGIOSGA019407, BGIOSGA013607, BGIOSGA028240, BGIOSGA025228, BGIOSGA036072, BGIOSGA027699, BGIOSGA038121, BGIOSGA011174, BGIOSGA027595, BGIOSGA030594, BGIOSGA034530, BGIOSGA013090, BGIOSGA016896, BGIOSGA009616, BGIOSGA006720, BGIOSGA007375, BGIOSGA000387, BGIOSGA036274, BGIOSGA031153, BGIOSGA007667, BGIOSGA028443,
BGIOSGA010727, BGIOSGA016804, BGIOSGA030239, BGIOSGA014657, BGIOSGA039215, BGIOSGA004952, BGIOSGA017498, BGIOSGA005768, BGIOSGA004210, BGIOSGA023642, BGIOSGA015692, BGIOSGA038580, BGIOSGA027341, BGIOSGA030541, BGIOSGA020440, BGIOSGA017299, BGIOSGA009558, BGIOSGA029984, BGIOSGA018208, BGIOSGA006363, BGIOSGA024431, BGIOSGA034686, BGIOSGA033600, BGIOSGA012214, BGIOSGA016524,
BGIOSGA011913, BGIOSGA023551, BGIOSGA036168, BGIOSGA019943, BGIOSGA007422, BGIOSGA028038, BGIOSGA003862, BGIOSGA006351, BGIOSGA040036, BGIOSGA014062, BGIOSGA006085, BGIOSGA011280, BGIOSGA027574, BGIOSGA019938, BGIOSGA031968, BGIOSGA002044, BGIOSGA013565, BGIOSGA021040, BGIOSGA001705, BGIOSGA013855, BGIOSGA017778, BGIOSGA000731, BGIOSGA016472, BGIOSGA007385, BGIOSGA035869,
BGIOSGA032704, BGIOSGA035758, BGIOSGA014220, BGIOSGA004534, BGIOSGA023464, BGIOSGA011220, BGIOSGA032747, BGIOSGA036420, BGIOSGA021044, BGIOSGA007310, BGIOSGA011235, BGIOSGA019341, BGIOSGA033036, BGIOSGA030028, BGIOSGA004382, BGIOSGA034195, BGIOSGA015134, BGIOSGA035199, BGIOSGA033222, BGIOSGA012745, BGIOSGA005499, BGIOSGA026793, BGIOSGA029919, BGIOSGA013620, BGIOSGA028145,
BGIOSGA028464, BGIOSGA011824, BGIOSGA030111, BGIOSGA008725, BGIOSGA004070, BGIOSGA005601, BGIOSGA010704, BGIOSGA038193, BGIOSGA030012, BGIOSGA005069, BGIOSGA027562, BGIOSGA031965, BGIOSGA018626, BGIOSGA011980, BGIOSGA022412, BGIOSGA001241, BGIOSGA031624, BGIOSGA027158, BGIOSGA036629, BGIOSGA020554, BGIOSGA034360, BGIOSGA035011, BGIOSGA022411, BGIOSGA028387, BGIOSGA007401,
BGIOSGA001419, BGIOSGA000099, BGIOSGA012116, BGIOSGA032295, BGIOSGA017070, BGIOSGA005181, BGIOSGA034680, BGIOSGA011724, BGIOSGA035279, BGIOSGA028359, BGIOSGA008361, BGIOSGA005612, BGIOSGA034366, BGIOSGA017676, BGIOSGA037622, BGIOSGA023200, BGIOSGA030140, BGIOSGA026120, BGIOSGA003203, BGIOSGA031526, BGIOSGA038846, BGIOSGA039653, BGIOSGA022218, BGIOSGA022709, BGIOSGA023430,
BGIOSGA031430, BGIOSGA005928, BGIOSGA004231, BGIOSGA001644, BGIOSGA015834, BGIOSGA019871, BGIOSGA016420, BGIOSGA019337, BGIOSGA034767, BGIOSGA035255, BGIOSGA038361, BGIOSGA034488, BGIOSGA014582, BGIOSGA037178, BGIOSGA009175, BGIOSGA028183, BGIOSGA035450, BGIOSGA020780, BGIOSGA006774, BGIOSGA026695, BGIOSGA018506, BGIOSGA004581, BGIOSGA013722, BGIOSGA007587, BGIOSGA028347,
BGIOSGA025874, BGIOSGA018008, BGIOSGA037637, BGIOSGA009226, BGIOSGA022029, BGIOSGA015228, BGIOSGA022671, BGIOSGA006211, BGIOSGA032465, BGIOSGA007942, BGIOSGA010483, BGIOSGA034665, BGIOSGA037676, BGIOSGA024301, BGIOSGA007533, BGIOSGA031227, BGIOSGA016254, BGIOSGA020575, BGIOSGA038344, BGIOSGA007352, BGIOSGA006126, BGIOSGA012355, BGIOSGA016609, BGIOSGA036567, BGIOSGA033786,
BGIOSGA035005, BGIOSGA036470, BGIOSGA008608, BGIOSGA011520, BGIOSGA025147, BGIOSGA028346, BGIOSGA039724, BGIOSGA028208, BGIOSGA017387, BGIOSGA031999, BGIOSGA035948, BGIOSGA035573, BGIOSGA020683, BGIOSGA037564, BGIOSGA026150, BGIOSGA003268, BGIOSGA024763, BGIOSGA038509, BGIOSGA002484, BGIOSGA027917, BGIOSGA003318, BGIOSGA028249, BGIOSGA001225, BGIOSGA028676, BGIOSGA007492,
BGIOSGA035796, BGIOSGA028680, BGIOSGA031176, BGIOSGA027506, BGIOSGA007209, BGIOSGA016736, BGIOSGA016080, BGIOSGA002904, BGIOSGA024819, BGIOSGA006927, BGIOSGA006454, BGIOSGA009576, BGIOSGA018835, BGIOSGA021819, BGIOSGA007095, BGIOSGA012385, BGIOSGA002527, BGIOSGA016888, BGIOSGA012419, BGIOSGA012808, BGIOSGA009201, BGIOSGA029444, BGIOSGA006714, BGIOSGA015232, BGIOSGA003422,
BGIOSGA015085, BGIOSGA016516, BGIOSGA006439, BGIOSGA012637, BGIOSGA009624, BGIOSGA018567, BGIOSGA006376, BGIOSGA024567, BGIOSGA035795, BGIOSGA022873, BGIOSGA037052, BGIOSGA023540, BGIOSGA017432, BGIOSGA005682, BGIOSGA018173, BGIOSGA019073, BGIOSGA011462, BGIOSGA029792, BGIOSGA035183, BGIOSGA023700, BGIOSGA038947, BGIOSGA027300, BGIOSGA005674, BGIOSGA022129, BGIOSGA026784,
BGIOSGA035196, BGIOSGA029461, BGIOSGA001365, BGIOSGA036424, BGIOSGA036218, BGIOSGA012782, BGIOSGA026069, BGIOSGA012241, BGIOSGA026565, BGIOSGA034828, BGIOSGA011058, BGIOSGA009129, BGIOSGA004722, BGIOSGA020709, BGIOSGA011802, BGIOSGA016170, BGIOSGA034467, BGIOSGA014437, BGIOSGA021896, BGIOSGA028086, BGIOSGA031816, BGIOSGA033805, BGIOSGA010698, BGIOSGA030929, BGIOSGA005357,
BGIOSGA021865, BGIOSGA029564, BGIOSGA038945, BGIOSGA003188, BGIOSGA014099, BGIOSGA034241, BGIOSGA024078, BGIOSGA009808, BGIOSGA020994, BGIOSGA035636, BGIOSGA028991, BGIOSGA005519, BGIOSGA032498, BGIOSGA014368, BGIOSGA014198, BGIOSGA034284, BGIOSGA020217, BGIOSGA001636, BGIOSGA014181, BGIOSGA024398, BGIOSGA036586, BGIOSGA023488, BGIOSGA014202, BGIOSGA014336, BGIOSGA019837,
BGIOSGA002109, BGIOSGA011118, BGIOSGA012104, BGIOSGA025609, BGIOSGA018029, BGIOSGA010591, BGIOSGA003169, BGIOSGA024284, BGIOSGA017415, BGIOSGA008906, BGIOSGA014362, BGIOSGA034565, BGIOSGA036474, BGIOSGA015721, BGIOSGA029624, BGIOSGA020370, BGIOSGA030654, BGIOSGA032012, BGIOSGA036670, BGIOSGA035468, BGIOSGA035824, BGIOSGA037378, BGIOSGA026238, BGIOSGA008951, BGIOSGA000454,
BGIOSGA029587, BGIOSGA015220, BGIOSGA025182, BGIOSGA013795, BGIOSGA006688, BGIOSGA030159, BGIOSGA025339, BGIOSGA032952, BGIOSGA002667, BGIOSGA023349, BGIOSGA037784, BGIOSGA001540, BGIOSGA006032, BGIOSGA026165, BGIOSGA034997, BGIOSGA031589, BGIOSGA000644, BGIOSGA017952, BGIOSGA016158, BGIOSGA027539, BGIOSGA007675, BGIOSGA011466, BGIOSGA026590, BGIOSGA031323, BGIOSGA021315,
BGIOSGA003249, BGIOSGA026477, BGIOSGA019431, BGIOSGA005404, BGIOSGA003453, BGIOSGA000254, BGIOSGA016770, BGIOSGA006898, BGIOSGA014375, BGIOSGA015434, BGIOSGA013563, BGIOSGA034538, BGIOSGA005726, BGIOSGA009954, BGIOSGA026144, BGIOSGA006046, BGIOSGA012514, BGIOSGA023226, BGIOSGA001191, BGIOSGA032963, BGIOSGA022953, BGIOSGA018382, BGIOSGA012049, BGIOSGA032703, BGIOSGA030205,
BGIOSGA008548, BGIOSGA014675, BGIOSGA024546, BGIOSGA021613, BGIOSGA001245, BGIOSGA024834, BGIOSGA036444, BGIOSGA003538, BGIOSGA028439, BGIOSGA032999, BGIOSGA010188, BGIOSGA032830, BGIOSGA008869, BGIOSGA000896, BGIOSGA027191, BGIOSGA003235, BGIOSGA035961, BGIOSGA036859, BGIOSGA008091, BGIOSGA032340, BGIOSGA025431, BGIOSGA031187, BGIOSGA035979, BGIOSGA034844, BGIOSGA020513,
BGIOSGA008943, BGIOSGA031591, BGIOSGA023373, BGIOSGA014047, BGIOSGA037174, BGIOSGA010399, BGIOSGA012054, BGIOSGA038148, BGIOSGA008354, BGIOSGA013028, BGIOSGA018492, BGIOSGA034627, BGIOSGA001470, BGIOSGA027808, BGIOSGA038698, BGIOSGA036480, BGIOSGA011514, BGIOSGA027907, BGIOSGA004946, BGIOSGA038501, BGIOSGA003533, BGIOSGA021347, BGIOSGA000522, BGIOSGA025884, BGIOSGA014844,
BGIOSGA009211, BGIOSGA037503, BGIOSGA019452, BGIOSGA023041, BGIOSGA022237, BGIOSGA017101, BGIOSGA015979, BGIOSGA030476, BGIOSGA020359, BGIOSGA015861, BGIOSGA035598, BGIOSGA020732, BGIOSGA006931, BGIOSGA033237, BGIOSGA011012, BGIOSGA007886, BGIOSGA033440, BGIOSGA036404, BGIOSGA020042, BGIOSGA015237, BGIOSGA036052, BGIOSGA026884, BGIOSGA025808, BGIOSGA011263, BGIOSGA015094,
BGIOSGA010611, BGIOSGA013008, BGIOSGA028653, BGIOSGA021042, BGIOSGA025201, BGIOSGA027059, BGIOSGA026033, BGIOSGA017206, BGIOSGA021490, BGIOSGA040221, BGIOSGA007485, BGIOSGA037573, BGIOSGA019599, BGIOSGA004079, BGIOSGA035498, BGIOSGA009750, BGIOSGA025236, BGIOSGA001253, BGIOSGA017225, BGIOSGA020014, BGIOSGA021838, BGIOSGA026716, BGIOSGA022071, BGIOSGA001491, BGIOSGA000432,
BGIOSGA000518, BGIOSGA007137, BGIOSGA024929, BGIOSGA008974, BGIOSGA010984, BGIOSGA030605, BGIOSGA011708, BGIOSGA000672, BGIOSGA028855, BGIOSGA021729, BGIOSGA013831, BGIOSGA039019, BGIOSGA004735, BGIOSGA022497, BGIOSGA000007, BGIOSGA001900, BGIOSGA032827, BGIOSGA013619, BGIOSGA014832, BGIOSGA000936, BGIOSGA018607, BGIOSGA034222, BGIOSGA008148, BGIOSGA013572, BGIOSGA037161,
BGIOSGA002297, BGIOSGA000193, BGIOSGA010520, BGIOSGA032282, BGIOSGA037952, BGIOSGA012457, BGIOSGA011698, BGIOSGA010726, BGIOSGA013477, BGIOSGA009272, BGIOSGA034405, BGIOSGA029689, BGIOSGA023545, BGIOSGA009020, BGIOSGA036184, BGIOSGA000476, BGIOSGA013518, BGIOSGA007542, BGIOSGA022081, BGIOSGA002754, BGIOSGA019682, BGIOSGA018547, BGIOSGA014644, BGIOSGA010246, BGIOSGA015295,
BGIOSGA019037, BGIOSGA021427, BGIOSGA013290, BGIOSGA001982, BGIOSGA029715, BGIOSGA000290, BGIOSGA001432, BGIOSGA018593, BGIOSGA002658, BGIOSGA023334, BGIOSGA034586, BGIOSGA026156, BGIOSGA038839, BGIOSGA010305, BGIOSGA017090, BGIOSGA027972, BGIOSGA018845, BGIOSGA014432, BGIOSGA005813, BGIOSGA006946, BGIOSGA037498, BGIOSGA034672, BGIOSGA003391, BGIOSGA015430, BGIOSGA013119,
BGIOSGA021015, BGIOSGA026154, BGIOSGA028970, BGIOSGA033002, BGIOSGA003410, BGIOSGA029831, BGIOSGA025317, BGIOSGA008383, BGIOSGA013539, BGIOSGA002120, BGIOSGA026321, BGIOSGA021333, BGIOSGA005670, BGIOSGA021738, BGIOSGA009835, BGIOSGA037669, BGIOSGA000009, BGIOSGA010781, BGIOSGA032595, BGIOSGA021319, BGIOSGA022382, BGIOSGA021045, BGIOSGA022198, BGIOSGA019118, BGIOSGA029755,
BGIOSGA030880, BGIOSGA025107, BGIOSGA008214, BGIOSGA010272, BGIOSGA007700, BGIOSGA010068, BGIOSGA010291, BGIOSGA009026, BGIOSGA030467, BGIOSGA009677, BGIOSGA014000, BGIOSGA004249, BGIOSGA009536, BGIOSGA028033, BGIOSGA017480, BGIOSGA030434, BGIOSGA031387, BGIOSGA002599, BGIOSGA034853, BGIOSGA036136, BGIOSGA030604, BGIOSGA013854, BGIOSGA023512, BGIOSGA025571, BGIOSGA002024,
BGIOSGA012470, BGIOSGA013671, BGIOSGA012672, BGIOSGA021999, BGIOSGA025662, BGIOSGA036549, BGIOSGA002233, BGIOSGA004793, BGIOSGA031630, BGIOSGA027701, BGIOSGA027961, BGIOSGA038581, BGIOSGA024930, BGIOSGA033840, BGIOSGA013744, BGIOSGA025264, BGIOSGA010345, BGIOSGA000985, BGIOSGA010224, BGIOSGA024606, BGIOSGA008643, BGIOSGA017914, BGIOSGA008963, BGIOSGA003194, BGIOSGA022609,
BGIOSGA033834, BGIOSGA009842, BGIOSGA029598, BGIOSGA028450, BGIOSGA025015, BGIOSGA016409, BGIOSGA002376, BGIOSGA023669, BGIOSGA029109, BGIOSGA009593, BGIOSGA025797, BGIOSGA030289, BGIOSGA000230, BGIOSGA011231, BGIOSGA000464, BGIOSGA026044, BGIOSGA033187, BGIOSGA000175, BGIOSGA014783, BGIOSGA026731, BGIOSGA011946, BGIOSGA009859, BGIOSGA029766, BGIOSGA026927, BGIOSGA034719,
BGIOSGA034952, BGIOSGA013373, BGIOSGA024719, BGIOSGA021981, BGIOSGA012577, BGIOSGA001182, BGIOSGA026551, BGIOSGA016463, BGIOSGA030258, BGIOSGA013491, BGIOSGA011288, BGIOSGA003758, BGIOSGA034542, BGIOSGA009163, BGIOSGA002322, BGIOSGA031862, BGIOSGA006470, BGIOSGA012464, BGIOSGA015131, BGIOSGA023835, BGIOSGA025576, BGIOSGA014935, BGIOSGA037906, BGIOSGA017359, BGIOSGA034838,
BGIOSGA036130, BGIOSGA006576, BGIOSGA034803, BGIOSGA036097, BGIOSGA035761, BGIOSGA031055, BGIOSGA007012, BGIOSGA037366, BGIOSGA025273, BGIOSGA028715, BGIOSGA006831, BGIOSGA014625, BGIOSGA025962, BGIOSGA001984, BGIOSGA008365, BGIOSGA003522, BGIOSGA005105, BGIOSGA032118, BGIOSGA014563, BGIOSGA005071, BGIOSGA012723, BGIOSGA026575, BGIOSGA001641, BGIOSGA017103, BGIOSGA013228,
BGIOSGA039173, BGIOSGA033196, BGIOSGA017489, BGIOSGA011365, BGIOSGA005646, BGIOSGA023584, BGIOSGA010132, BGIOSGA012485, BGIOSGA032292, BGIOSGA019489, BGIOSGA033509, BGIOSGA029395, BGIOSGA010033, BGIOSGA021282, BGIOSGA022387, BGIOSGA016578, BGIOSGA039901, BGIOSGA039476, BGIOSGA009900, BGIOSGA012150, BGIOSGA034423, BGIOSGA007798, BGIOSGA013072, BGIOSGA018563, BGIOSGA007949,
BGIOSGA015365, BGIOSGA027551, BGIOSGA009196, BGIOSGA010952, BGIOSGA029014, BGIOSGA006349, BGIOSGA034687, BGIOSGA023780, BGIOSGA033514, BGIOSGA005304, BGIOSGA031871, BGIOSGA003889, BGIOSGA000169, BGIOSGA008871, BGIOSGA005929, BGIOSGA036054, BGIOSGA018660, BGIOSGA019763, BGIOSGA009460, BGIOSGA035975, BGIOSGA011343, BGIOSGA011544, BGIOSGA021627, BGIOSGA008090, BGIOSGA019358,
BGIOSGA003910, BGIOSGA040549, BGIOSGA012571, BGIOSGA005009, BGIOSGA011416, BGIOSGA025076, BGIOSGA030815, BGIOSGA010600, BGIOSGA016054, BGIOSGA019352, BGIOSGA011521, BGIOSGA007865, BGIOSGA002215, BGIOSGA035447, BGIOSGA006871, BGIOSGA034748, BGIOSGA024764, BGIOSGA013038, BGIOSGA038024, BGIOSGA001102, BGIOSGA004615, BGIOSGA025691, BGIOSGA035452, BGIOSGA038575, BGIOSGA005645,
BGIOSGA037324, BGIOSGA027546, BGIOSGA021420, BGIOSGA030201, BGIOSGA021574, BGIOSGA008432, BGIOSGA027184, BGIOSGA008687, BGIOSGA031988, BGIOSGA026795, BGIOSGA026444, BGIOSGA009396, BGIOSGA004864, BGIOSGA036537, BGIOSGA014969, BGIOSGA023095, BGIOSGA023834, BGIOSGA014297, BGIOSGA019292, BGIOSGA014092, BGIOSGA011899, BGIOSGA019714, BGIOSGA037341, BGIOSGA026190, BGIOSGA027211,
BGIOSGA038742, BGIOSGA012196, BGIOSGA009554, BGIOSGA025358, BGIOSGA030287, BGIOSGA010161, BGIOSGA019180, BGIOSGA009364, BGIOSGA032002, BGIOSGA020435, BGIOSGA025466, BGIOSGA006872, BGIOSGA029519, BGIOSGA009389, BGIOSGA005680, BGIOSGA012271, BGIOSGA028512, BGIOSGA026770, BGIOSGA019246, BGIOSGA015989, BGIOSGA015894, BGIOSGA013997, BGIOSGA022948, BGIOSGA011933, BGIOSGA028125,
BGIOSGA017262, BGIOSGA024667, BGIOSGA013599, BGIOSGA004441, BGIOSGA030833, BGIOSGA034314, BGIOSGA039298, BGIOSGA024893, BGIOSGA021850, BGIOSGA027522, BGIOSGA011528, BGIOSGA016322, BGIOSGA015628, BGIOSGA007532, BGIOSGA030614, BGIOSGA032948, BGIOSGA040072, BGIOSGA015046, BGIOSGA004293, BGIOSGA028025, BGIOSGA017401, BGIOSGA017793, BGIOSGA010229, BGIOSGA004223, BGIOSGA009098,
BGIOSGA019233, BGIOSGA001541, BGIOSGA008572, BGIOSGA034944, BGIOSGA003998, BGIOSGA016373, BGIOSGA022117, BGIOSGA007324, BGIOSGA028129, BGIOSGA021623, BGIOSGA022801, BGIOSGA033239, BGIOSGA039782, BGIOSGA036740, BGIOSGA014416, BGIOSGA025986, BGIOSGA025667, BGIOSGA023928, BGIOSGA033355, BGIOSGA016861, BGIOSGA040319, BGIOSGA006836, BGIOSGA004062, BGIOSGA013367, BGIOSGA014456,
BGIOSGA001703, BGIOSGA014673, BGIOSGA011584, BGIOSGA035165, BGIOSGA000076, BGIOSGA019330, BGIOSGA001044, BGIOSGA001503, BGIOSGA002165, BGIOSGA019327, BGIOSGA010011, BGIOSGA018245, BGIOSGA003916, BGIOSGA001770, BGIOSGA017863, BGIOSGA010585, BGIOSGA019812, BGIOSGA013609, BGIOSGA007051, BGIOSGA016006, BGIOSGA023470, BGIOSGA008491, BGIOSGA022002, BGIOSGA006216, BGIOSGA025875,
BGIOSGA022293, BGIOSGA020652, BGIOSGA006356, BGIOSGA000146, BGIOSGA027304, BGIOSGA017416, BGIOSGA030909, BGIOSGA020759, BGIOSGA007123, BGIOSGA026286, BGIOSGA027003, BGIOSGA019299, BGIOSGA011293, BGIOSGA020785, BGIOSGA032153, BGIOSGA025639, BGIOSGA025084, BGIOSGA028509, BGIOSGA019187, BGIOSGA014446, BGIOSGA035103, BGIOSGA013982, BGIOSGA016035, BGIOSGA024026, BGIOSGA031034,
BGIOSGA016187, BGIOSGA033468, BGIOSGA029453, BGIOSGA001424, BGIOSGA035381, BGIOSGA020729, BGIOSGA016582, BGIOSGA028725, BGIOSGA032781, BGIOSGA020973, BGIOSGA030955, BGIOSGA022279, BGIOSGA037909, BGIOSGA024135, BGIOSGA007793, BGIOSGA016889, BGIOSGA019923, BGIOSGA013018, BGIOSGA005931, BGIOSGA004669, BGIOSGA005420, BGIOSGA003677, BGIOSGA020646, BGIOSGA026102, BGIOSGA004990,
BGIOSGA005718, BGIOSGA037832, BGIOSGA036051, BGIOSGA032738, BGIOSGA034509, BGIOSGA017556, BGIOSGA011854, BGIOSGA012980, BGIOSGA026531, BGIOSGA037329, BGIOSGA019818, BGIOSGA024248, BGIOSGA021907, BGIOSGA014826, BGIOSGA011434, BGIOSGA000702, BGIOSGA026694, BGIOSGA014151, BGIOSGA011348, BGIOSGA018949, BGIOSGA033469, BGIOSGA025806, BGIOSGA022466, BGIOSGA015871, BGIOSGA003694,
BGIOSGA009010, BGIOSGA009074, BGIOSGA021572, BGIOSGA009107, BGIOSGA031671, BGIOSGA007374, BGIOSGA002932, BGIOSGA033493, BGIOSGA011741, BGIOSGA011234, BGIOSGA035508, BGIOSGA007060, BGIOSGA016052, BGIOSGA036647, BGIOSGA022983, BGIOSGA033896, BGIOSGA002682, BGIOSGA018666, BGIOSGA018314, BGIOSGA025266, BGIOSGA019218, BGIOSGA014183, BGIOSGA004148, BGIOSGA008382, BGIOSGA034797,
BGIOSGA022142, BGIOSGA019437, BGIOSGA022454, BGIOSGA012562, BGIOSGA035206, BGIOSGA015948, BGIOSGA018017, BGIOSGA032600, BGIOSGA009781, BGIOSGA007011, BGIOSGA031482, BGIOSGA021618, BGIOSGA007959, BGIOSGA005881, BGIOSGA023789, BGIOSGA020670, BGIOSGA026455, BGIOSGA028695, BGIOSGA028456, BGIOSGA022185, BGIOSGA008806, BGIOSGA036801, BGIOSGA033900, BGIOSGA018727, BGIOSGA017190,
BGIOSGA018453, BGIOSGA002763, BGIOSGA005361, BGIOSGA032775, BGIOSGA016447, BGIOSGA007691, BGIOSGA008605, BGIOSGA029342, BGIOSGA000598, BGIOSGA018940, BGIOSGA023421, BGIOSGA021531, BGIOSGA010457, BGIOSGA037750, BGIOSGA006073, BGIOSGA037734, BGIOSGA014750, BGIOSGA029027, BGIOSGA031743, BGIOSGA017126, BGIOSGA027126, BGIOSGA007520, BGIOSGA018291, BGIOSGA012866, BGIOSGA010141,
BGIOSGA023511, BGIOSGA013764, BGIOSGA007950, BGIOSGA021265, BGIOSGA006519, BGIOSGA026548, BGIOSGA027628, BGIOSGA000148, BGIOSGA036024, BGIOSGA023080, BGIOSGA011954, BGIOSGA027552, BGIOSGA027520, BGIOSGA020720, BGIOSGA009383, BGIOSGA037351, BGIOSGA037050, BGIOSGA000462, BGIOSGA023632, BGIOSGA011192, BGIOSGA028031, BGIOSGA006098, BGIOSGA038384, BGIOSGA029127, BGIOSGA005439,
BGIOSGA001508, BGIOSGA004802, BGIOSGA031145, BGIOSGA000934, BGIOSGA021279, BGIOSGA031626, BGIOSGA015150, BGIOSGA021025, BGIOSGA024713, BGIOSGA021876, BGIOSGA033077, BGIOSGA007652, BGIOSGA022255, BGIOSGA005294, BGIOSGA010625, BGIOSGA025961, BGIOSGA015735, BGIOSGA028761, BGIOSGA034419, BGIOSGA003587, BGIOSGA028449, BGIOSGA023599, BGIOSGA009185, BGIOSGA013770, BGIOSGA020458,
BGIOSGA010991, BGIOSGA010299, BGIOSGA032162, BGIOSGA012259, BGIOSGA009045, BGIOSGA012051, BGIOSGA012615, BGIOSGA021535, BGIOSGA030615, BGIOSGA011130, BGIOSGA022512, BGIOSGA014473, BGIOSGA033179, BGIOSGA027270, BGIOSGA026787, BGIOSGA013304, BGIOSGA031177, BGIOSGA003879, BGIOSGA003221, BGIOSGA031345, BGIOSGA005930, BGIOSGA032515, BGIOSGA029107, BGIOSGA037458, BGIOSGA022246,
BGIOSGA007501, BGIOSGA000599, BGIOSGA018380, BGIOSGA032731, BGIOSGA002192, BGIOSGA027274, BGIOSGA032212, BGIOSGA035205, BGIOSGA001054, BGIOSGA026181, BGIOSGA002361, BGIOSGA011429, BGIOSGA006971, BGIOSGA020336, BGIOSGA018141, BGIOSGA000441, BGIOSGA015080, BGIOSGA037753, BGIOSGA030988, BGIOSGA016356, BGIOSGA010113, BGIOSGA006013, BGIOSGA009990, BGIOSGA035516, BGIOSGA020550,
BGIOSGA026119, BGIOSGA002459, BGIOSGA027765, BGIOSGA007719, BGIOSGA016175, BGIOSGA005163, BGIOSGA012756, BGIOSGA028628, BGIOSGA004982, BGIOSGA029955, BGIOSGA037614, BGIOSGA025891, BGIOSGA014303, BGIOSGA032776, BGIOSGA027471, BGIOSGA036485, BGIOSGA038456, BGIOSGA005228, BGIOSGA001609, BGIOSGA032790, BGIOSGA035927, BGIOSGA034685, BGIOSGA024178, BGIOSGA036271, BGIOSGA011441,
BGIOSGA002292, BGIOSGA032311, BGIOSGA031374, BGIOSGA017300, BGIOSGA016143, BGIOSGA030607, BGIOSGA035102, BGIOSGA024754, BGIOSGA005274, BGIOSGA030932, BGIOSGA015820, BGIOSGA000979, BGIOSGA031014, BGIOSGA027916, BGIOSGA028543, BGIOSGA001671, BGIOSGA011640, BGIOSGA007979, BGIOSGA021881, BGIOSGA020004, BGIOSGA018918, BGIOSGA023234, BGIOSGA019661, BGIOSGA039798, BGIOSGA023003,
BGIOSGA013902, BGIOSGA036394, BGIOSGA012235, BGIOSGA034435, BGIOSGA026231, BGIOSGA006718, BGIOSGA020317, BGIOSGA001256, BGIOSGA025244, BGIOSGA027774, BGIOSGA002690, BGIOSGA004392, BGIOSGA039744, BGIOSGA016515, BGIOSGA023299, BGIOSGA031434, BGIOSGA035336, BGIOSGA008191, BGIOSGA008020, BGIOSGA017973, BGIOSGA037136, BGIOSGA024743, BGIOSGA029414, BGIOSGA029883, BGIOSGA030240,
BGIOSGA030378, BGIOSGA036025, BGIOSGA011896, BGIOSGA028558, BGIOSGA021576, BGIOSGA020478, BGIOSGA008298, BGIOSGA013095, BGIOSGA018204, BGIOSGA017252, BGIOSGA020748, BGIOSGA025268, BGIOSGA000868, BGIOSGA025600, BGIOSGA026161, BGIOSGA020323, BGIOSGA004305, BGIOSGA014556, BGIOSGA009903, BGIOSGA008412, BGIOSGA032461, BGIOSGA009771, BGIOSGA038009, BGIOSGA012929, BGIOSGA021644,
BGIOSGA032115, BGIOSGA023379, BGIOSGA028414, BGIOSGA019629, BGIOSGA023534, BGIOSGA019362, BGIOSGA024938, BGIOSGA033309, BGIOSGA003241, BGIOSGA023382, BGIOSGA022698, BGIOSGA026864, BGIOSGA037230, BGIOSGA025663, BGIOSGA036606, BGIOSGA004643, BGIOSGA025604, BGIOSGA031264, BGIOSGA019533, BGIOSGA034443, BGIOSGA018794, BGIOSGA019056, BGIOSGA029442, BGIOSGA038224, BGIOSGA036441,
BGIOSGA034562, BGIOSGA017144, BGIOSGA013163, BGIOSGA040745, BGIOSGA037018, BGIOSGA036560, BGIOSGA013522, BGIOSGA016995, BGIOSGA001560, BGIOSGA000231, BGIOSGA020841, BGIOSGA015733, BGIOSGA018433, BGIOSGA023150, BGIOSGA010629, BGIOSGA035833, BGIOSGA021910, BGIOSGA014927, BGIOSGA025262, BGIOSGA018250, BGIOSGA014785, BGIOSGA033208, BGIOSGA008550, BGIOSGA031348, BGIOSGA002118,
BGIOSGA008594, BGIOSGA024663, BGIOSGA030754, BGIOSGA010886, BGIOSGA022844, BGIOSGA030210, BGIOSGA003606, BGIOSGA022321, BGIOSGA028804, BGIOSGA024312, BGIOSGA015093, BGIOSGA009668, BGIOSGA023450, BGIOSGA010015, BGIOSGA002598, BGIOSGA017399, BGIOSGA009894, BGIOSGA031128, BGIOSGA015558, BGIOSGA023202, BGIOSGA019885, BGIOSGA025325, BGIOSGA023893, BGIOSGA007196, BGIOSGA014332,
BGIOSGA023767, BGIOSGA014723, BGIOSGA034910, BGIOSGA023410, BGIOSGA017849, BGIOSGA022452, BGIOSGA025422, BGIOSGA005681, BGIOSGA016264, BGIOSGA033157, BGIOSGA004406, BGIOSGA019550, BGIOSGA022792, BGIOSGA024059, BGIOSGA006850, BGIOSGA011901, BGIOSGA033707, BGIOSGA003925, BGIOSGA032029, BGIOSGA025053, BGIOSGA037279, BGIOSGA030717, BGIOSGA025433, BGIOSGA029379, BGIOSGA014799,
BGIOSGA009895, BGIOSGA034794, BGIOSGA004988, BGIOSGA037420, BGIOSGA014074, BGIOSGA025568, BGIOSGA006151, BGIOSGA032078, BGIOSGA037994, BGIOSGA020347, BGIOSGA008264, BGIOSGA022245, BGIOSGA002345, BGIOSGA027780, BGIOSGA012688, BGIOSGA008866, BGIOSGA009767, BGIOSGA034779, BGIOSGA019419, BGIOSGA038094, BGIOSGA031107, BGIOSGA000319, BGIOSGA003768, BGIOSGA014841, BGIOSGA030025,
BGIOSGA034316, BGIOSGA029822, BGIOSGA014627, BGIOSGA012662, BGIOSGA027973, BGIOSGA026547, BGIOSGA038637, BGIOSGA019290, BGIOSGA037535, BGIOSGA008657, BGIOSGA028330, BGIOSGA010839, BGIOSGA022247, BGIOSGA034670, BGIOSGA011537, BGIOSGA031587, BGIOSGA002351, BGIOSGA035561, BGIOSGA029197, BGIOSGA018978, BGIOSGA031142, BGIOSGA024138, BGIOSGA020032, BGIOSGA037393, BGIOSGA028864,
BGIOSGA005741, BGIOSGA022741, BGIOSGA037955, BGIOSGA024286, BGIOSGA002483, BGIOSGA037505, BGIOSGA017925, BGIOSGA038750, BGIOSGA010885, BGIOSGA023425, BGIOSGA018925, BGIOSGA026664, BGIOSGA012058, BGIOSGA034805, BGIOSGA027399, BGIOSGA029458, BGIOSGA012988, BGIOSGA000221, BGIOSGA033940, BGIOSGA029536, BGIOSGA028926, BGIOSGA029765, BGIOSGA019155, BGIOSGA022843, BGIOSGA008847,
BGIOSGA023286, BGIOSGA026400, BGIOSGA023866, BGIOSGA009583, BGIOSGA010789, BGIOSGA019776, BGIOSGA003298, BGIOSGA033688, BGIOSGA007168, BGIOSGA035891, BGIOSGA006809, BGIOSGA025300, BGIOSGA033168, BGIOSGA005130, BGIOSGA023609, BGIOSGA001233, BGIOSGA002153, BGIOSGA018997, BGIOSGA014697, BGIOSGA021826, BGIOSGA027569, BGIOSGA008953, BGIOSGA002169, BGIOSGA031821, BGIOSGA008534,
BGIOSGA030644, BGIOSGA016560, BGIOSGA031423, BGIOSGA032223, BGIOSGA008512, BGIOSGA005162, BGIOSGA016383, BGIOSGA006527, BGIOSGA013217, BGIOSGA006921, BGIOSGA027640, BGIOSGA018401, BGIOSGA007970, BGIOSGA005068, BGIOSGA025677, BGIOSGA029243, BGIOSGA024714, BGIOSGA031030, BGIOSGA006960, BGIOSGA023559, BGIOSGA026879, BGIOSGA028447, BGIOSGA037199, BGIOSGA006398, BGIOSGA014767,
BGIOSGA014016, BGIOSGA036319, BGIOSGA018117, BGIOSGA005376, BGIOSGA037185, BGIOSGA012704, BGIOSGA026889, BGIOSGA022304, BGIOSGA010736, BGIOSGA010223, BGIOSGA018451, BGIOSGA001489, BGIOSGA026827, BGIOSGA033276, BGIOSGA018193, BGIOSGA022784, BGIOSGA035414, BGIOSGA002052, BGIOSGA023859, BGIOSGA007704, BGIOSGA027762, BGIOSGA000052, BGIOSGA028470, BGIOSGA011525, BGIOSGA025399,
BGIOSGA036888, BGIOSGA031172, BGIOSGA034875, BGIOSGA032142, BGIOSGA022249, BGIOSGA037826, BGIOSGA027515, BGIOSGA036747, BGIOSGA024275, BGIOSGA032802, BGIOSGA013109, BGIOSGA005824, BGIOSGA033225, BGIOSGA021587, BGIOSGA033449, BGIOSGA009662, BGIOSGA014172, BGIOSGA001608, BGIOSGA038604, BGIOSGA024071, BGIOSGA015747, BGIOSGA020468, BGIOSGA023823, BGIOSGA006218, BGIOSGA002775,
BGIOSGA033861, BGIOSGA021761, BGIOSGA003935, BGIOSGA037250, BGIOSGA010874, BGIOSGA020603, BGIOSGA012071, BGIOSGA037432, BGIOSGA011540, BGIOSGA000728, BGIOSGA002262, BGIOSGA002185, BGIOSGA002685, BGIOSGA034526, BGIOSGA036590, BGIOSGA021170, BGIOSGA034330, BGIOSGA026863, BGIOSGA015634, BGIOSGA038283, BGIOSGA019047, BGIOSGA011270, BGIOSGA019064, BGIOSGA021401, BGIOSGA039576,
BGIOSGA020594, BGIOSGA026111, BGIOSGA040226, BGIOSGA013157, BGIOSGA019972, BGIOSGA022849, BGIOSGA004067, BGIOSGA035602, BGIOSGA003762, BGIOSGA013818, BGIOSGA024204, BGIOSGA014098, BGIOSGA007253, BGIOSGA032400, BGIOSGA007126, BGIOSGA035868, BGIOSGA013574, BGIOSGA036343, BGIOSGA006952, BGIOSGA024501, BGIOSGA011239, BGIOSGA037385, BGIOSGA038235, BGIOSGA018575, BGIOSGA021001
